A KEGG organism pathway
Organism: Erysipelothrix amsterdamensis (Prokaryotes > Bacteria > other Bacillota > Erysipelothrix)
Projected from a reference pathway through KEGG orthologs, so not all of it need apply to this organism.
Only part of this genome's gene assignments is listed here.

Reactions
Enzyme N6-(dihydrolipoyl)lysine => Enzyme N6-(lipoyl)lysine. Enzyme N6-(dihydrolipoyl)lysine + NAD+ <=> Enzyme N6-(lipoyl)lysine + NADH + H+ (R07618, EC 1.8.1.4). Catalysed by dihydrolipoyl dehydrogenase: pdhD_1 (ERYAMS_00483), pdhD_2 (ERYAMS_01543).

This pathway is Valine, leucine and isoleucine degradation - Erysipelothrix amsterdamensis.
KEGG pathway eams00280
Class: Metabolism > Amino acid metabolism
